A KEGG organism pathway
Organism: Salinimonas iocasae (Prokaryotes > Bacteria > other Gammaproteobacteria > Salinimonas)
Derived from the reference map by orthology, which does not show that the pathway is active here.

Reaction sequence 1:
1. 5-Phospho-alpha-D-ribose 1-diphosphate <=> 1-(5-Phospho-D-ribosyl)-ATP. 1-(5-Phospho-D-ribosyl)-ATP + Diphosphate <=> ATP + 5-Phospho-alpha-D-ribose 1-diphosphate (R01071, EC 2.4.2.17). Catalysed by ATP phosphoribosyltransferase: hisG (FBQ74_06170).
2. 1-(5-Phospho-D-ribosyl)-ATP => Phosphoribosyl-AMP. 1-(5-Phospho-D-ribosyl)-ATP + H2O <=> Phosphoribosyl-AMP + Diphosphate (R04035, EC 3.6.1.31). Catalysed by phosphoribosyl-AMP cyclohydrolase / phosphoribosyl-ATP pyrophosphohydrolase: FBQ74_06135.
3. Phosphoribosyl-AMP => 5-(5-Phospho-D-ribosylaminoformimino)-1-(5-phosphoribosyl)-imidazole-4-carboxamide. Phosphoribosyl-AMP + H2O <=> 5-(5-Phospho-D-ribosylaminoformimino)-1-(5-phosphoribosyl)-imidazole-4-carboxamide (R04037, EC 3.5.4.19). Catalysed by phosphoribosyl-AMP cyclohydrolase / phosphoribosyl-ATP pyrophosphohydrolase: FBQ74_06135.
4. 5-(5-Phospho-D-ribosylaminoformimino)-1-(5-phosphoribosyl)-imidazole-4-carboxamide <=> N-(5'-Phospho-D-1'-ribulosylformimino)-5-amino-1-(5''-phospho-D-ribosyl)-4-imidazolecarboxamide (R04640, EC 5.3.1.16). Catalysed by phosphoribosylformimino-5-aminoimidazole carboxamide ribotide isomerase: hisA (FBQ74_06145).
5. N-(5'-Phospho-D-1'-ribulosylformimino)-5-amino-1-(5''-phospho-D-ribosyl)-4-imidazolecarboxamide => D-erythro-1-(Imidazol-4-yl)glycerol 3-phosphate. N-(5'-Phospho-D-1'-ribulosylformimino)-5-amino-1-(5''-phospho-D-ribosyl)-4-imidazolecarboxamide + L-Glutamine <=> D-erythro-1-(Imidazol-4-yl)glycerol 3-phosphate + 1-(5'-Phosphoribosyl)-5-amino-4-imidazolecarboxamide + L-Glutamate (R04558, EC 4.3.2.10). Catalysed by imidazole glycerol-phosphate synthase subunit HisF: hisF (FBQ74_06140); imidazole glycerol-phosphate synthase subunit HisH: hisH (FBQ74_06150).
6. D-erythro-1-(Imidazol-4-yl)glycerol 3-phosphate => 3-(Imidazol-4-yl)-2-oxopropyl phosphate. D-erythro-1-(Imidazol-4-yl)glycerol 3-phosphate <=> 3-(Imidazol-4-yl)-2-oxopropyl phosphate + H2O (R03457, EC 4.2.1.19). Catalysed by imidazoleglycerol-phosphate dehydratase / histidinol-phosphatase: hisB (FBQ74_06155).
7. 3-(Imidazol-4-yl)-2-oxopropyl phosphate <=> L-Histidinol phosphate. L-Histidinol phosphate + 2-Oxoglutarate <=> 3-(Imidazol-4-yl)-2-oxopropyl phosphate + L-Glutamate (R03243, EC 2.6.1.9). Catalysed by histidinol-phosphate aminotransferase: hisC (FBQ74_06160).
8. L-Histidinol phosphate => L-Histidinol. L-Histidinol phosphate + H2O <=> L-Histidinol + Orthophosphate (R03013, EC 3.1.3.15). Catalysed by imidazoleglycerol-phosphate dehydratase / histidinol-phosphatase: hisB.
9. L-Histidinol => L-Histidinal. L-Histidinol + NAD+ <=> L-Histidinal + NADH + H+ (R03012, EC 1.1.1.23). Catalysed by histidinol dehydrogenase: hisD (FBQ74_06165).
10. L-Histidinal => L-Histidine. L-Histidinal + H2O + NAD+ <=> L-Histidine + NADH + H+ (R01163, EC 1.1.1.23). Catalysed by histidinol dehydrogenase: hisD.

Reaction sequence 2 (genes listed for only part of it):
1. L-Histidine => Urocanate. L-Histidine <=> Urocanate + Ammonia (R01168, EC 4.3.1.3). Catalysed by histidine ammonia-lyase: hutH (FBQ74_08730).
2. Urocanate => 4-Imidazolone-5-propanoate. 4-Imidazolone-5-propanoate <=> Urocanate + H2O (R02914, EC 4.2.1.49). Catalysed by urocanate hydratase: hutU (FBQ74_08735).
3. 4-Imidazolone-5-propanoate => N-Formimino-L-glutamate. 4-Imidazolone-5-propanoate + H2O <=> N-Formimino-L-glutamate (R02288, EC 3.5.2.7). Catalysed by imidazolonepropionase: FBQ74_08745.
4. N-Formimino-L-glutamate => N-Formyl-L-glutamate. Reaction R02286. No gene is listed for this step.
5. N-Formyl-L-glutamate => L-Glutamate. Reaction R00525. No gene is listed for this step.
- Alternative to steps 4-5: N-Formimino-L-glutamate => L-Glutamate. N-Formimino-L-glutamate + H2O <=> L-Glutamate + Formamide (R02285, EC 3.5.3.8). Catalysed by formiminoglutamase: hutG (FBQ74_08750).

Further reactions:
- L-Glutamate + L-Cysteine => gamma-L-Glutamyl-L-cysteine. ATP + L-Glutamate + L-Cysteine <=> ADP + Orthophosphate + gamma-L-Glutamyl-L-cysteine (R00894, EC 6.3.2.2). Catalysed by glutamate---cysteine ligase: FBQ74_12100.
- Imidazole-4-acetaldehyde => Imidazole-4-acetate. Imidazole-4-acetaldehyde + NAD+ + H2O <=> Imidazole-4-acetate + NADH + H+ (R04065, EC 1.2.1.3). Catalysed by aldehyde dehydrogenase (NAD+): FBQ74_15155.
- N-Formyl-L-aspartate => L-Aspartate. N-Formyl-L-aspartate + H2O <=> Formate + L-Aspartate (R00526, EC 3.5.1.15). Catalysed by aspartoacylase: FBQ74_04470.

The pathway described above: Histidine metabolism - Salinimonas iocasae
KEGG pathway salk00340
Class: Metabolism > Amino acid metabolism

Modules complete in this genome:
- Histidine biosynthesis, PRPP => histidine (M00026)
- Histidine degradation, histidine => N-formiminoglutamate => glutamate (M00045)
